Organism: Oryza officinalis

Inferred computationally, by protein orthology, from the curated rice pathway; names of forms and residue numbers follow that pathway's proteins.

Steps, following the curated links (steps without a link are placed after those that make their inputs):

Step 1: pantoyl lactone+beta-alanine->pantothenate
Reaction: pantoyl lactone + b-Ala -> PanK
Location: cytosol
Catalysed by: Homologues of pantoate--beta-alanine ligase (LOC_OS03G63490.1), pantoate-beta-alanine ligase activity (EC 6.3.2.1)
Where:
  pantoyl lactone = (R)-pantolactone
  b-Ala = beta-alanine zwitterion
  PanK = (R)-pantothenate
  Homologues of pantoate--beta-alanine ligase (LOC_OS03G63490.1) = any of OfLcomp14473_c0_seq1, OfLcomp14473_c0_seq2
Next: step 2

Step 2: Pantothenate kinase
Reaction: PanK + ATP -> ADP + PPanK
Location: cytosol
Catalysed by: Pantothenate kinase.
Where:
  PPanK = (R)-4'-phosphonatopantothenate(3-)
  Pantothenate kinase. = any of Homologues of pantothenate kinase 4 (LOC_OS06G21980.1), Homologues of pantothenate kinase (LOC_OS09G36270.1), Homologues of pantothenate kinase (LOC_OS09G32820.1)
  Homologues of pantothenate kinase 4 (LOC_OS06G21980.1) = any of OfLcomp5375_c0_seq1, OfLcomp5375_c0_seq2, OfLcomp5375_c0_seq3
  Homologues of pantothenate kinase (LOC_OS09G36270.1) = any of OfLcomp13126_c0_seq2, OfLcomp209268_c0_seq1, OfLcomp2912_c0_seq1, OfLcomp110796_c0_seq1, OfLcomp13126_c0_seq1
  Homologues of pantothenate kinase (LOC_OS09G32820.1) = any of OfLcomp11800_c0_seq3, OfLcomp11800_c0_seq4, OfLcomp211432_c0_seq1, OfLcomp3188_c0_seq2, OfLcomp11800_c0_seq1, OfLcomp3188_c0_seq1, OfLcomp11800_c0_seq2, OfLcomp11800_c0_seq6, OfLcomp5768_c0_seq3, OfLcomp11800_c0_seq5
Follows, from another pathway: Pantoate--beta-alanine ligase

Step 3: Pantetheine-phosphate adenylyltransferase
Reaction: ATP + PPANT -> DP-CoA + PPi
Location: cytosol
Catalysed by: Homologues of Pantetheine-phosphate adenylyltransferase (LOC_OS03G42730.1)
Where:
  PPANT = D-pantetheine 4'-phosphate(2-)
  DP-CoA = 3'-dephospho-CoA(2-)
  Homologues of Pantetheine-phosphate adenylyltransferase (LOC_OS03G42730.1) = any of OfLcomp9414_c0_seq1, OfLcomp1458_c0_seq202, OfLcomp13966_c0_seq1, OfLcomp14426_c0_seq2, OfLcomp65907_c0_seq1, OfLcomp76275_c0_seq3, OfLcomp613210_c0_seq1, OfLcomp77028_c0_seq3, OfLcomp33196_c0_seq3, OfLcomp33196_c0_seq2, OfLcomp38807_c0_seq1, OfLcomp17062_c0_seq1, OfLcomp77028_c0_seq5, OfLcomp28565_c0_seq2, OfLcomp77028_c0_seq2, OfLcomp26273_c0_seq1, OfLcomp77028_c0_seq6, OfLcomp14426_c0_seq3, OfLcomp76275_c0_seq2, OfLcomp28565_c0_seq1, OfLcomp5881_c0_seq1, OfLcomp77028_c0_seq1, OfLcomp28364_c0_seq1, OfLcomp318465_c0_seq1, OfLcomp56633_c0_seq1, OfLcomp14426_c0_seq1, OfLcomp76275_c0_seq1, OfLcomp77028_c0_seq7, OfLcomp77028_c0_seq4, OfLcomp13966_c0_seq2, OfLcomp757036_c0_seq1, OfLcomp23440_c0_seq17, OfLcomp28565_c0_seq3, OfLcomp77028_c0_seq8, OfLcomp76275_c0_seq5

Genes (55): OfLcomp110796_c0_seq1, OfLcomp11800_c0_seq1, OfLcomp11800_c0_seq2, OfLcomp11800_c0_seq3, OfLcomp11800_c0_seq4, OfLcomp11800_c0_seq5, OfLcomp11800_c0_seq6, OfLcomp13126_c0_seq1, OfLcomp13126_c0_seq2, OfLcomp13966_c0_seq1, OfLcomp13966_c0_seq2, OfLcomp14426_c0_seq1, OfLcomp14426_c0_seq2, OfLcomp14426_c0_seq3, OfLcomp14473_c0_seq1, OfLcomp14473_c0_seq2, OfLcomp1458_c0_seq202, OfLcomp17062_c0_seq1, OfLcomp209268_c0_seq1, OfLcomp211432_c0_seq1, OfLcomp23440_c0_seq17, OfLcomp26273_c0_seq1, OfLcomp28364_c0_seq1, OfLcomp28565_c0_seq1, OfLcomp28565_c0_seq2, OfLcomp28565_c0_seq3, OfLcomp2912_c0_seq1, OfLcomp318465_c0_seq1, OfLcomp3188_c0_seq1, OfLcomp3188_c0_seq2, OfLcomp33196_c0_seq2, OfLcomp33196_c0_seq3, OfLcomp38807_c0_seq1, OfLcomp5375_c0_seq1, OfLcomp5375_c0_seq2, OfLcomp5375_c0_seq3, OfLcomp56633_c0_seq1, OfLcomp5768_c0_seq3, OfLcomp5881_c0_seq1, OfLcomp613210_c0_seq1, OfLcomp65907_c0_seq1, OfLcomp757036_c0_seq1, OfLcomp76275_c0_seq1, OfLcomp76275_c0_seq2, OfLcomp76275_c0_seq3, OfLcomp76275_c0_seq5, OfLcomp77028_c0_seq1, OfLcomp77028_c0_seq2, OfLcomp77028_c0_seq3, OfLcomp77028_c0_seq4, OfLcomp77028_c0_seq5, OfLcomp77028_c0_seq6, OfLcomp77028_c0_seq7, OfLcomp77028_c0_seq8, OfLcomp9414_c0_seq1

Name of the pathway: Pantothenate and coenzyme A biosynthesis III
Plant Reactome R-OOF-1119394

Parent pathway: Cofactor biosyntheses